NADH dehydrogenase in Aquincola tertiaricarbonis RN12

Genome GCF_023573145.1 (Betaproteobacteria); 13 of 15 orthologous groups present.

- NuoD, NADH:ubiquinone oxidoreductase 49 kD subunit (chain D) (COG0649; EC 7.1.1.2): MW290_RS09870 (WP_250194492.1, 417 aa)
- NuoK, NADH:ubiquinone oxidoreductase subunit 11 or 4L (chain K) (COG0713; EC 7.1.1.2): MW290_RS09905 (WP_250194499.1, 108 aa)
- NuoA, NADH:ubiquinone oxidoreductase subunit 3 (chain A) (COG0838; EC 7.1.1.2): MW290_RS09855 (WP_250194490.1, 119 aa)
- NuoJ, NADH:ubiquinone oxidoreductase subunit 6 (chain J) (COG0839; EC 7.1.1.2): MW290_RS09900 (WP_250194498.1, 213 aa)
- NuoC, NADH:ubiquinone oxidoreductase 27 kD subunit (chain C) (COG0852; EC 7.1.1.2): MW290_RS09865 (WP_250194491.1, 200 aa)
- NuoH, NADH:ubiquinone oxidoreductase subunit 1 (chain H) (COG1005; EC 7.1.1.2): MW290_RS09890 (WP_250194496.1, 353 aa)
- NuoN, NADH:ubiquinone oxidoreductase subunit 2 (chain N) (COG1007; EC 7.1.1.2): MW290_RS09920 (WP_250194502.1, 494 aa)
- NuoM, NADH:ubiquinone oxidoreductase subunit 4 (chain M) (COG1008; EC 7.1.1.2): MW290_RS09915 (WP_250194501.1, 491 aa)
- NuoL, Membrane H+-translocase/NADH:ubiquinone oxidoreductase subunit 5 (chain L)/Multisubunit Na+/H+ antiporter, MnhA subunit (COG1009; EC 7.1.1.2): MW290_RS00775 (WP_250195457.1, 555 aa), MW290_RS09910 (WP_250194500.1, 676 aa), MW290_RS26425 (WP_250197325.1, 937 aa), MW290_RS26880 (WP_250197423.1, 986 aa), MW290_RS32515 (WP_250200257.1, 750 aa)
- NuoG, NADH dehydrogenase/NADH:ubiquinone oxidoreductase 75 kD subunit (chain G) (COG1034; EC 7.1.1.2): MW290_RS09885 (WP_250194495.1, 776 aa), MW290_RS11705 (WP_250194829.1, 99 aa)
- NuoI, Formate hydrogenlyase subunit 6/NADH:ubiquinone oxidoreductase 23 kD subunit (chain I) (COG1143; EC 7.1.1.2): MW290_RS09895 (WP_250194497.1, 162 aa), MW290_RS16400 (WP_250198787.1, 83 aa)
- NuoF, NADH:ubiquinone oxidoreductase, NADH-binding 51 kD subunit (chain F) (COG1894; EC 7.1.1.2): MW290_RS07910 (WP_250194135.1, 526 aa), MW290_RS09880 (WP_250194494.1, 452 aa)
- NuoE, NADH:ubiquinone oxidoreductase 24 kD subunit (chain E) (COG1905; EC 7.1.1.2): MW290_RS07905 (WP_250196620.1, 158 aa), MW290_RS09875 (WP_250194493.1, 163 aa)
Not found in this genome: NuoB (COG0377), NDUFA12 (COG3761)
